Organism: Callorhinus ursinus. Proteins placed by automatic annotation (unreviewed entries).

Sub-pathway: zymosterol from lanosterol
Step 5 of 6: 3beta-hydroxysteroid 3-dehydrogenase (EC 1.1.1.270); 3beta-(or 20alpha)-hydroxysteroid dehydrogenase (EC 1.1.1.210); 17beta-estradiol 17-dehydrogenase (EC 1.1.1.62). Genes: HSD17B7 (A0A3Q7R023)
  a 3beta-hydroxysteroid + NADP(+) = a 3-oxosteroid + NADPH + H(+) [RHEA:34787]
  3-dehydro-4alpha-methylzymosterol + NADPH + H(+) = 4alpha-methylzymosterol + NADP(+) [RHEA:36379]
  4alpha-methyl-5alpha-cholest-8-en-3-one + NADPH + H(+) = 4alpha-methyl-5alpha-cholest-8-en-3beta-ol + NADP(+) [RHEA:46832]
  5alpha-cholest-8-en-3-one + NADPH + H(+) = 5alpha-cholest-8-en-3beta-ol + NADP(+) [RHEA:46852]
  5alpha-androstane-3beta,17beta-diol + NADP(+) = 17beta-hydroxy-5alpha-androstan-3-one + NADPH + H(+) [RHEA:16297]
  17beta-estradiol + NADP(+) = estrone + NADPH + H(+) [RHEA:24616]
  4alpha-methyl-5alpha-cholest-7-en-3beta-ol + NADP(+) = 4alpha-methyl-5alpha-cholest-7-en-3-one + NADPH + H(+) [RHEA:18409]
  zymosterone + NADPH + H(+) = zymosterol + NADP(+) [RHEA:33459]

Pathway: zymosterol biosynthesis (steroid biosynthesis) in Callorhinus ursinus.
